# Lysosome - Scleropages formosus (Asian bonytongue)
KEGG pathway sfm04142
Organism: Scleropages formosus (Asian bonytongue) (Eukaryotes > Animals > Fishes > other Teleostei)
Derived from the reference map by orthology, which does not show that the pathway is active here.
Class: Cellular Processes > Transport and catabolism

Lysosomes are membrane-delimited organelles in animal cells serving as the cell's main digestive compartment to which all sorts of macromolecules are delivered for degradation. They contain more than 40 hydrolases in an acidic environment (pH of about 5). After synthesis in the ER, lysosomal enzymes are decorated with mannose-6-phosphate residues, which are recognized by mannose-6-phosphate receptors in the trans-Golgi network. They are packaged into clathrin-coated vesicles and are transported to late endosomes. Substances for digestion are acquired by the lysosomes via a series of processes including endocytosis, phagocytosis, and autophagy.

Genes:
* pikfyve (108926494): 1-phosphatidylinositol 3-phosphate 5-kinase isoform X1 [K00921; EC 2.7.1.150]
* lipf (108939690): putative lysosomal acid lipase/cholesteryl ester hydrolase [K01052; EC 3.1.1.13]
* 108927395: lysosomal thioesterase PPT2-A-like [K01074; EC 3.1.2.22]
* ppt1 (108931813): palmitoyl-protein thioesterase 1 [K01074; EC 3.1.2.22]
* ppt2b (108935599): lysosomal thioesterase PPT2 [K01074; EC 3.1.2.22]
* nagpa (108940728): N-acetylglucosamine-1-phosphodiester alpha-N-acetylglucosaminidase [K01125; EC 3.1.4.45]
* galns (108934575): N-acetylgalactosamine-6-sulfatase [K01132; EC 3.1.6.4]
* 108936325: arylsulfatase A-like [K01134; EC 3.1.6.8]
* 108936369: arylsulfatase A-like [K01134; EC 3.1.6.8]
* arsb (108925070): arylsulfatase B [K01135; EC 3.1.6.12]
* ids (108922862): iduronate 2-sulfatase [K01136; EC 3.1.6.13]
* gnsa (108920982): N-acetylglucosamine-6-sulfatase [K01137; EC 3.1.6.14]
* gnsb (108935811): N-acetylglucosamine-6-sulfatase [K01137; EC 3.1.6.14]
* neu1 (108935589): sialidase-1 [K01186; EC 3.2.1.18]
* gla (108922828): alpha-galactosidase [K01189; EC 3.2.1.22]
* manba (108920892): beta-mannosidase [K01192; EC 3.2.1.25]
* gusb (108921595): beta-glucuronidase [K01195; EC 3.2.1.31]
* 108918700: hyaluronidase PH-20-like [K01197; EC 3.2.1.35]
* 108918701: hyaluronidase-4-like [K01197; EC 3.2.1.35]
* 108925563: hyaluronidase-2-like [K01197; EC 3.2.1.35]
* hyal3 (108925573): hyaluronidase-3-like [K01197; EC 3.2.1.35]
* hyal6 (108931432): hyaluronidase-1-like [K01197; EC 3.2.1.35]
* hyal4 (108931489): hyaluronidase-4-like [K01197; EC 3.2.1.35]
* 108931498: hyaluronidase-5-like [K01197; EC 3.2.1.35]
* 108933814: hyaluronidase-2-like isoform X1 [K01197; EC 3.2.1.35]
* hyal1 (108933821): hyaluronidase-1-like isoform X1 [K01197; EC 3.2.1.35]
* 108940242: hyaluronidase-1-like [K01197; EC 3.2.1.35]
* gba1 (108923984): glucosylceramidase [K01201; EC 3.2.1.45]
* galcb (108924125): galactosylceramidase [K01202; EC 3.2.1.46]
* naga (108929235): alpha-N-acetylgalactosaminidase [K01204; EC 3.2.1.49]
* naglu (108928069): alpha-N-acetylglucosaminidase [K01205; EC 3.2.1.50]
* fuca2 (108921164): alpha-L-fucosidase [K01206; EC 3.2.1.51]
* fuca1 (108938870): alpha-L-fucosidase [K01206; EC 3.2.1.51]
* idua (108938055): L-iduronidase [K01217; EC 3.2.1.76]
* ctsc (108932123): dipeptidyl peptidase 1 [K01275; EC 3.4.14.1]
* tpp1 (108941423): tripeptidyl-peptidase 1 isoform X1 [K01279; EC 3.4.14.9]
* 108921214: cathepsin B-like [K01363; EC 3.4.22.1]
* 108923063: LOW QUALITY PROTEIN: cathepsin B-like [K01363; EC 3.4.22.1]
* ctsb (108924141): cathepsin B [K01363; EC 3.4.22.1]
* ctsl.1 (108923236): cathepsin L1-like [K01365; EC 3.4.22.15]
* 108925074: cathepsin L1-like [K01365; EC 3.4.22.15]
* cts12 (108931640): cathepsin L1-like [K01365; EC 3.4.22.15]
* ctsla (108938648): cathepsin L1-like isoform X1 [K01365; EC 3.4.22.15]
* ctsh (108931675): pro-cathepsin H [K01366; EC 3.4.22.16]
* 108930364: cathepsin S-like [K01368; EC 3.4.22.27]
* 108930365: cathepsin K-like [K01368; EC 3.4.22.27]
* 108930367: cathepsin L1-like [K01368; EC 3.4.22.27]
* 108930412: cathepsin L1-like [K01368; EC 3.4.22.27]
* 108930417: cathepsin S-like isoform X1 [K01368; EC 3.4.22.27]
* 108941877: cathepsin S-like [K01368; EC 3.4.22.27]
* 108941910: cathepsin S-like [K01368; EC 3.4.22.27]
* 114909387: cathepsin S-like [K01368; EC 3.4.22.27]
* 108930421: cathepsin K-like [K01371; EC 3.4.22.38]
* ctsk (108941878): cathepsin K-like [K01371; EC 3.4.22.38]
* ctsf (108925299): cathepsin F-like [K01373; EC 3.4.22.41]
* ctso (108930809): cathepsin O [K01374; EC 3.4.22.42]
* napsa (108928864): cathepsin D-like [K01379; EC 3.4.23.5]
* 108930663: cathepsin D-like [K01379; EC 3.4.23.5]
* 108934581: cathepsin D-like [K01379; EC 3.4.23.5]
* 108942262: cathepsin D-like [K01379; EC 3.4.23.5]
* nots (108936584): cathepsin D-like isoform X1 [K01382; EC 3.4.23.34]
* aga (108925954): N4-(beta-N-acetylglucosaminyl)-L-asparaginase [K01444; EC 3.5.1.26]
* 108927096: N4-(beta-N-acetylglucosaminyl)-L-asparaginase [K01444; EC 3.5.1.26]
* sgsh (108930233): N-sulfoglucosamine sulfohydrolase [K01565; EC 3.10.1.1]
* atp6v1h (108937725): V-type H+-transporting ATPase subunit H [K02144]
* atp6v1ab (108939659): V-type H+-transporting ATPase subunit A [K02145; EC 7.1.2.2]
* atp6v1b2a (108918108): V-type H+-transporting ATPase subunit B [K02147]
* atp6v1b2 (108929544): V-type H+-transporting ATPase subunit B [K02147]
* 108919209: V-type H+-transporting ATPase subunit C [K02148]
* atp6v1c2 (108939301): V-type H+-transporting ATPase subunit C [K02148]
* 108940592: V-type H+-transporting ATPase subunit C [K02148]
* 108931451: V-type proton ATPase subunit E 1-like [K02150]
* atp6v1f (108918713): V-type H+-transporting ATPase subunit F [K02151]
* 108936382: V-type H+-transporting ATPase subunit F [K02151]
* 108930356: V-type proton ATPase subunit G 2-like [K02152]
* atp6v0e2 (108933644): V-type H+-transporting ATPase subunit e [K02153]
* 108934216: V-type H+-transporting ATPase subunit e [K02153]
* atp6v0e1 (108936781): V-type H+-transporting ATPase subunit e [K02153]
* atp6v0a1 (108919860): V-type H+-transporting ATPase subunit a [K02154]
* 108930107: V-type H+-transporting ATPase subunit a [K02154]
* atp6v0a2 (108932589): V-type H+-transporting ATPase subunit a [K02154]
* tcirg1b (108935917): V-type H+-transporting ATPase subunit a [K02154]
* 108941770: V-type H+-transporting ATPase subunit a [K02154]
* 108941553: V-type proton ATPase 16 kDa proteolipid subunit [K02155]
* atp6v0b (108934924): V-type H+-transporting ATPase 21kDa proteolipid subunit [K03661]
* clta (108920828): clathrin light chain A isoform X1 [K04644]
* 108938834: clathrin light chain A-like isoform X3 [K04644]
* cltb (108931597): clathrin light chain B isoform X1 [K04645]
* cltcl1 (108920174): clathrin heavy chain 1-like isoform X1 [K04646]
* cltca (108936181): clathrin heavy chain 1 isoform X1 [K04646]
* 108938327: clathrin heavy chain 1-like isoform X1 [K04646]
* mcoln1a (108939767): mucolipin-1-like [K04992]
* mcoln2 (108935029): mucolipin 2 [K04993]
* 108926295: H(+)/Cl(-) exchange transporter 7-like isoform X1 [K05016]
* clcn7 (108937428): H(+)/Cl(-) exchange transporter 7 [K05016]
* tlr3 (108924320): toll-like receptor 3 [K05401]
* tlr7 (108920458): toll-like receptor 7 [K05404]
* abca2 (108938092): ATP-binding cassette sub-family A member 2 isoform X1 [K05642]
* abca5 (108930282): ATP-binding cassette sub-family A member 5-like isoform X1 [K05648]
* abcb9 (108940328): ATP-binding cassette sub-family B member 9 [K05656]
* pla2g15 (108926632): lysophospholipase III [K06129; EC 3.1.1.5]
* 108918366: CD63 antigen-like [K06497]
* cd63 (108939392): CD63 antigen [K06497]
* 108941587: CD63 antigen-like [K06497]
* 108922874: macrosialin-like [K06501]
* 114909294: macrosialin-like [K06501]
* lamp2 (108923170): lysosome-associated membrane glycoprotein 2 isoform X1 [K06528]
* 108931031: lysosome-associated membrane glycoprotein 2-like [K06528]
* lamp1a (108938613): lysosome-associated membrane glycoprotein 1 [K06528]
* cd164 (108921094): sialomucin core protein 24 [K06546]
* 108920204: macrosialin isoform X1 [K06562]
* lamp3 (108937312): lysosome-associated membrane glycoprotein 3 [K06562]
* igf2r (108928531): cation-independent mannose-6-phosphate receptor [K06564]
* mtor (108931071): serine/threonine-protein kinase mTOR isoform X1 [K07203; EC 2.7.11.1]
* rptor (108940088): regulatory-associated protein of mTOR isoform X1 [K07204]
* 108918373: ras-related protein rab7-like isoform X1 [K07897; EC 3.6.5.2]
* 108923401: ras-related protein rab7 [K07897; EC 3.6.5.2]
* 108923564: ras-related protein rab7-like isoform X1 [K07897; EC 3.6.5.2]
* rab7b (108929554): ras-related protein rab7-like [K07897; EC 3.6.5.2]
* rab7a (108936966): ras-related protein rab7 [K07897; EC 3.6.5.2]
* 108923424: ADP-ribosylation factor-like protein 8B [K07955]
* arl8a (108933806): ADP-ribosylation factor-like protein 8A isoform X1 [K07955]
* arl8ba (108937023): ADP-ribosylation factor-like protein 8B [K07955]
* 108938504: solute carrier family 2, facilitated glucose transporter member 6-like [K08144]
* 108938510: solute carrier family 2, facilitated glucose transporter member 6-like [K08144]
* gnptab (108931544): UDP-N-acetylglucosamine-lysosomal-enzyme [K08239; EC 2.7.8.17]
* mlst8 (108939761): target of rapamycin complex subunit LST8 [K08266]
* bloc1s4 (108919272): biogenesis of lysosome-related organelles complex 1 subunit 4-like [K08366]
* stx17 (108940726): syntaxin-17 isoform X1 [K08491]
* snap29 (108920162): synaptosomal-associated protein 29 [K08509]
* 108929934: vesicle-associated membrane protein 8-like [K08512]
* vamp8 (108940365): vesicle-associated membrane protein 8 [K08512]
* 108920037: vesicle-associated membrane protein 7-like [K08515]
* vamp7 (108925211): vesicle-associated membrane protein 7 [K08515]
* ctsz (108928420): cathepsin Z [K08568; EC 3.4.18.1]
* 108930071: cathepsin Z-like isoform X1 [K08568; EC 3.4.18.1]
* tfe3b (108918460): transcription factor E3-like [K09105]
* gnptg (108923936): N-acetylglucosamine-1-phosphate transferase, gamma subunit [K10087]
* m6pr (108924655): cation-dependent mannose-6-phosphate receptor [K10089]
* tlr9 (108925592): toll-like receptor 9 isoform X1 [K10161]
* hgsnat (108925690): heparan-alpha-glucosaminide N-acetyltransferase [K10532; EC 2.3.1.78]
* 108932733: heparan-alpha-glucosaminide N-acetyltransferase [K10532; EC 2.3.1.78]
* telo2 (108923961): telomere length regulation protein TEL2 homolog isoform X1 [K11137]
* 108925140: AP-2 complex subunit alpha-2-like isoform X1 [K11824]
* 108941288: AP-2 complex subunit alpha-2-like isoform X1 [K11824]
* ap2a1 (108941649): AP-2 complex subunit alpha-1 isoform X1 [K11824]
* 108942362: AP-2 complex subunit alpha-2 isoform X1 [K11824]
* ap2b1 (108928227): AP-2 complex subunit beta [K11825]
* ap2m1b (108932343): AP-2 complex subunit mu isoform X1 [K11826]
* ap2s1 (108932476): AP-2 complex subunit sigma [K11827]
* 108927017: sialin-like isoform X1 [K12301]
* 108931772: sialin-like [K12301]
* slc17a5 (108933632): sialin [K12301]
* entpd4 (108929552): ectonucleoside triphosphate diphosphohydrolase 4 isoform X1 [K12305; EC 3.6.1.6]
* mfsd8 (108920061): major facilitator superfamily domain-containing protein 8 isoform X1 [K12307]
* 108921438: major facilitator superfamily domain-containing protein 8-like [K12307]
* 108937260: major facilitator superfamily domain-containing protein 8-like [K12307]
* glb1 (108940743): beta-galactosidase [K12309; EC 3.2.1.23]
* ctbs (108923468): di-N-acetylchitobiase [K12310; EC 3.2.1.-]
* man2b1 (108927502): lysosomal alpha-mannosidase [K12311; EC 3.2.1.24]
* gaa2 (108926133): lysosomal alpha-glucosidase [K12316; EC 3.2.1.20]
* gaa (108936742): lysosomal alpha-glucosidase [K12316; EC 3.2.1.20]
* asah1b (108924408): acid ceramidase [K12348; EC 3.5.1.23]
* smpd1 (108921160): sphingomyelin phosphodiesterase [K12350; EC 3.1.4.12]
* cln6b (108942132): ceroid-lipofuscinosis neuronal protein 6 [K12359]
* cln8 (108938236): protein CLN8 [K12360]
* hexb (108925107): hexosaminidase [K12373; EC 3.2.1.52]
* hexa (108926576): hexosaminidase [K12373; EC 3.2.1.52]
* arsg (108940031): arylsulfatase G [K12381; EC 3.1.6.-]
* psap (108925832): prosaposin isoform X1 [K12382]
* gm2a (108922869): ganglioside GM2 activator [K12383]
* npc1 (108937720): NPC intracellular cholesterol transporter 1 [K12385]
* ctns (108930571): cystinosin [K12386]
* laptm4b (108919241): lysosomal-associated transmembrane protein [K12387]
* laptm4a (108923525): lysosomal-associated transmembrane protein [K12387]
* 108929416: lysosomal-associated transmembrane protein [K12387]
* laptm5 (108931819): lysosomal-associated transmembrane protein [K12387]
* laptm4b (108940467): lysosomal-associated transmembrane protein [K12387]
* cln3 (108941655): battenin [K12389]
* cln5 (108920565): ceroid-lipofuscinosis neuronal protein 5 [K12390]
* 108926333: LOW QUALITY PROTEIN: AP-1 complex subunit gamma-1 [K12391]
* ap1g1 (108934680): AP-1 complex subunit gamma-1-like isoform X1 [K12391]
* ap1g2 (108937856): AP-1 complex subunit gamma-1-like isoform X1 [K12391]
* ap1b1 (108932574): AP-1 complex subunit beta-1 isoform X1 [K12392]
* ap1m1 (108919950): AP-1 complex subunit mu-1 [K12393]
* ap1m3 (108935542): AP-1 complex subunit mu-1-like isoform X1 [K12393]
* ap1m2 (108939908): AP-1 complex subunit mu-2 [K12393]
* ap1s2 (108933228): AP-1 complex subunit sigma-2 isoform X1 [K12394]
* 108934406: AP-1 complex subunit sigma-1A isoform X1 [K12394]
* 114910429: AP-1 complex subunit sigma-1A isoform X1 [K12394]
* ap1s3a (108932483): AP-1 complex subunit sigma-3 isoform X1 [K12395]
* ap3d1 (108919907): AP-3 complex subunit delta-1 isoform X1 [K12396]
* 108921728: AP-3 complex subunit delta-1-like isoform X1 [K12396]
* ap3b1a (108925079): AP-3 complex subunit beta-1 isoform X1 [K12397]
* 108934675: AP-3 complex subunit beta-2-like isoform X2 [K12397]
* ap3b2 (108942328): AP-3 complex subunit beta-2-like [K12397]
* ap3m2 (108940302): AP-3 complex subunit mu-2 [K12398]
* ap3m1 (108942760): AP-3 complex subunit mu-1-like [K12398]
* ap3s1 (108938112): AP-3 complex subunit sigma-1 isoform X1 [K12399]
* ap3s2 (108940989): AP-3 complex subunit sigma-2 [K12399]
* ap4e1 (108942068): AP-4 complex subunit epsilon-1 [K12400]
* ap4b1 (108928189): AP-4 complex subunit beta-1 [K12401]
* ap4m1 (108934102): AP-4 complex subunit mu-1 [K12402]
* ap4s1 (108923803): AP-4 complex subunit sigma-1 [K12403]
* 108932980: ADP-ribosylation factor-binding protein GGA3-like isoform X1 [K12404]
* gga1 (108940026): ADP-ribosylation factor-binding protein GGA1 isoform X1 [K12404]
* gga3a (108940093): ADP-ribosylation factor-binding protein GGA3 [K12404]
* ctsa (108936511): lysosomal protective protein isoform X1 [K13289; EC 3.4.16.5]
* 108937935: lysosomal protective protein-like isoform X1 [K13289; EC 3.4.16.5]
* npc2 (108941411): NPC intracellular cholesterol transporter 2 [K13443]
* sumf1 (108936900): formylglycine-generating enzyme [K13444; EC 1.8.3.7]
* tpcn2 (108941258): two pore calcium channel protein 2 [K14077]
* slc36a1 (108923218): proton-coupled amino acid transporter 1-like [K14209]
* slc36a4 (108932357): proton-coupled amino acid transporter 4 isoform X1 [K14209]
* 108935441: tartrate-resistant acid phosphatase type 5 [K14379; EC 3.1.3.2]
* acp5a (108939977): tartrate-resistant acid phosphatase type 5 [K14379; EC 3.1.3.2]
* acp2 (108940803): lysosomal acid phosphatase [K14410; EC 3.1.3.2]
* slc15a4 (108921969): solute carrier family 15 member 4 [K14638]
* slc38a9 (108929940): sodium-coupled neutral amino acid transporter 9 [K14995]
* slc29a3 (108925803): equilibrative nucleoside transporter 3 [K15014]
* slc29a1a (108927137): equilibrative nucleoside transporter 1-like isoform X1 [K15014]
* 108933552: equilibrative nucleoside transporter 1-like isoform X1 [K15014]
* slc29a2 (108934322): equilibrative nucleoside transporter 2 [K15014]
* tfeb (108938209): transcription factor EB [K15590]
* akt1s1 (108941800): proline-rich AKT1 substrate 1 [K16184]
* rraga (108925208): Ras-related GTP-binding protein A/B [K16185]
* rragca (108919106): Ras-related GTP-binding protein C/D [K16186]
* rragd (108921306): Ras-related GTP-binding protein C/D [K16186]
* lamtor5 (108928150): ragulator complex protein LAMTOR5 [K16344]
* bloc1s2 (108935137): biogenesis of lysosome-related organelles complex 1 subunit 2 isoform X1 [K16750]
* tpcn1 (108927217): two pore calcium channel protein 1 [K16896]
* vps26a (108932875): vacuolar protein sorting-associated protein 26A [K18466]
* vps26bl (108936284): vacuolar protein sorting-associated protein 26B [K18466]
* vps29 (108932352): vacuolar protein sorting-associated protein 29 isoform X1 [K18467]
* 108926179: vacuolar protein sorting-associated protein 35-like isoform X3 [K18468]
* vps35 (108937805): vacuolar protein sorting-associated protein 35 [K18468]
* ap5b1 (108938190): AP-5 complex subunit beta-1 [K19022]
* ap5m1 (108941458): AP-5 complex subunit mu-1 isoform X1 [K19023]
* ap5s1 (108918883): AP-5 complex subunit sigma-1 [K19024]
* ap5z1 (108922491): AP-5 complex subunit zeta-1 isoform X1 [K19025]
* spg11 (108942399): spatacsin isoform X1 [K19026]
* zfyve26 (108919602): zinc finger FYVE domain-containing protein 26 [K19027]
* 108926617: lipopolysaccharide-induced tumor necrosis factor-alpha factor homolog isoform X1 [K19363]
* litaf (114910585): lipopolysaccharide-induced tumor necrosis factor-alpha factor [K19363]
* vps13a (108938581): vacuolar protein sorting-associated protein 13A isoform X1 [K19525]
* vps13c (108941125): vacuolar protein sorting-associated protein 13C isoform X1 [K19525]
* snapin (108942493): SNARE-associated protein Snapin [K20002]
* osbpl2b (108925643): oxysterol-binding protein-related protein 2-like [K20174]
* osbpl1a (108931938): oxysterol-binding protein-related protein 1-like isoform X1 [K20174]
* osbpl1a (108937639): oxysterol-binding protein-related protein 1 [K20174]
* vps11 (108935994): vacuolar protein sorting-associated protein 11 homolog [K20179]
* vps16 (108922306): vacuolar protein sorting-associated protein 16 homolog [K20180]
* vps18 (108919367): vacuolar protein sorting-associated protein 18 homolog [K20181]
* vps33a (108934752): vacuolar protein sorting-associated protein 33A [K20182]
* vps39 (108919652): vam6/Vps39-like protein isoform X1 [K20183]
* vps41 (108926167): vacuolar protein sorting-associated protein 41 homolog [K20184]
* 108928370: biogenesis of lysosome-related organelles complex 1 subunit 1 [K20185]
* 114909345: biogenesis of lysosome-related organelles complex 1 subunit 1 [K20185]
* bloc1s3 (108942082): biogenesis of lysosome-related organelles complex 1 subunit 3 [K20186]
* bloc1s5 (108927578): biogenesis of lysosome-related organelles complex 1 subunit 5 isoform X1 [K20187]
* bloc1s6 (108942061): biogenesis of lysosome-related organelles complex 1 subunit 6 [K20188]
* dtnbp1b (108919321): dysbindin-like isoform X1 [K20189]
* dtnbp1a (108940662): dysbindin isoform X1 [K20189]
* lamtor1 (108932284): ragulator complex protein LAMTOR1 [K20397]
* lamtor2 (108926760): ragulator complex protein LAMTOR2 [K20398]
* lamtor4 (108921138): ragulator complex protein LAMTOR4 [K20399]
* deptor (108940710): DEP domain-containing mTOR-interacting protein isoform X1 [K20402]
* tti1 (108939396): TELO2-interacting protein 1 homolog [K20403]
* osbp (108929998): oxysterol-binding protein 1 isoform X1 [K20456]
* osbpl7 (108918779): LOW QUALITY PROTEIN: oxysterol-binding protein-related protein 7 [K20463]
* osbpl6 (108920315): oxysterol-binding protein-related protein 6 isoform X1 [K20463]
* osbpl3b (108927424): oxysterol-binding protein-related protein 3 isoform X1 [K20463]
* osbpl3a (108933399): oxysterol-binding protein-related protein 3-like isoform X1 [K20463]
* 108937084: oxysterol-binding protein-related protein 6-like [K20463]
* 108934647: oxysterol-binding protein-related protein 5-like isoform X1 [K20464]
* osbpl5 (108942383): oxysterol-binding protein-related protein 5 [K20464]
* kxd1 (108920868): kxDL motif-containing protein 1 [K20818]
* 108942535: BLOC-1-related complex subunit 5 isoform X1 [K20819]
* 114909061: BLOC-1-related complex subunit 5 isoform X1 [K20819]
* borcs6 (108940255): BLOC-1-related complex subunit 6 isoform X1 [K20820]
* borcs7 (108933673): BLOC-1-related complex subunit 7 [K20821]
* borcs8 (108921334): BLOC-1-related complex subunit 8 isoform X1 [K20822]
* slc11a2 (108918492): natural resistance-associated macrophage protein 2-like isoform X1 [K21398]
* 108939366: natural resistance-associated macrophage protein 2-like isoform X1 [K21398]
* fig4a (108921074): polyphosphoinositide phosphatase isoform X1 [K22913; EC 3.1.3.-]
* plekhm1 (108924849): pleckstrin homology domain-containing family M member 1 [K23282]
* ostm1 (108920832): osteopetrosis-associated transmembrane protein 1 isoform X1 [K23863]
* dmxl1 (108938106): dmX-like protein 1 isoform X1 [K24155]
* dmxl2 (108941141): dmX-like protein 2 isoform X2 [K24155]
* rogdi (108929584): protein rogdi [K24628]
* wdr7 (108935361): WD repeat-containing protein 7 isoform X1 [K24738]
* tmem175 (108925123): endosomal/lysosomal potassium channel TMEM175 [K24915]
* 108921995: nuclear receptor coactivator 7-like isoform X1 [K25442]
* ncoa7b (108929376): nuclear receptor coactivator 7-like isoform X1 [K25442]
* 108942610: transmembrane protein 251 [K26747]
* lyset (114912326): transmembrane protein 251 [K26747]
* gpr155a (108920351): lysosomal cholesterol signaling protein [K28455]
* lamp5 (108929144): lysosome-associated membrane glycoprotein 5 isoform X1 [K28774]
